Tetrahydrofolate biosynthesis in Chthonomonas calidirosea T49

Class: Cofactor biosynthesis. Proteins placed by automatic annotation (unreviewed entries).

Sub-pathway: 2-amino-4-hydroxy-6-hydroxymethyl-7,8-dihydropteridine diphosphate from 7,8-dihydroneopterin triphosphate
Step 3 of 4: dihydroneopterin aldolase (EC 4.1.2.25). Genes: CCALI_01931 (S0EVE1)
  7,8-dihydroneopterin = 6-hydroxymethyl-7,8-dihydropterin + glycolaldehyde [RHEA:10540]
Step 4 of 4: 2-amino-4-hydroxy-6-hydroxymethyldihydropteridine diphosphokinase (EC 2.7.6.3). Genes: CCALI_02815 (S0EYB2)
  6-hydroxymethyl-7,8-dihydropterin + ATP = (7,8-dihydropterin-6-yl)methyl diphosphate + AMP + H(+) [RHEA:11412]

Sub-pathway: 7,8-dihydrofolate from 2-amino-4-hydroxy-6-hydroxymethyl-7,8-dihydropteridine diphosphate and 4-aminobenzoate
Step 1 of 2: dihydropteroate synthase (EC 2.5.1.15). Genes: CCALI_02063 (S0EWW2)
  (7,8-dihydropterin-6-yl)methyl diphosphate + 4-aminobenzoate = 7,8-dihydropteroate + diphosphate [RHEA:19949]
